Organism: Luteimonas salinisoli. Proteins placed by automatic annotation (unreviewed entries).

Sub-pathway: L-kynurenine from L-tryptophan
Step 1 of 2: tryptophan 2,3-dioxygenase (EC 1.13.11.11). Genes: kynA (H0E84_03180, A0A853J9E7)
  L-tryptophan + O2 = N-formyl-L-kynurenine [RHEA:24536]

Pathway: L-tryptophan degradation via kynurenine pathway (amino-acid degradation) in Luteimonas salinisoli.
